Organism: Desulfobulbus oralis HOT041ORNL, genome GCF_002952055.1 (Thermodesulfobacteriota); 4 of 7 orthologous groups of one pathway present.

- PncA, Ureidoacrylate amidohydrolase (COG1335; EC 3.5.1.110): CAY53_RS01075 (WP_104935570.1, 199 aa)
- RidA, Enamine deaminase RidA (COG0251; EC 3.5.99.10): CAY53_RS07830 (WP_104936642.1, 125 aa), CAY53_RS13145 (WP_104936310.1, 44 aa)
- NfnB, Malonic semialdehyde reductase (COG0778; EC 1.1.1.298): CAY53_RS00570 (WP_104935486.1, 172 aa), CAY53_RS08160 (WP_245874782.1, 179 aa), CAY53_RS09520 (WP_104936908.1, 175 aa)
- RutF, NADH-flavin reductase (COG1853; EC 1.5.1.42): CAY53_RS01580 (WP_281261058.1, 127 aa)
Not found in this genome: SsuD (COG2141), YdfG (COG4221), UraA (COG2233)

Pathway or system: Pyrimidine degradation.
